Core tetrapyrrole biosynthesis in Physcomitrium patens

Organism: Physcomitrium patens. PlantSEED functional roles with their genes and reactions; genes were assigned by protein similarity to curated Arabidopsis enzymes.

Porphobilinogen synthase (EC 4.2.1.24)
  genes: Phpat.012G037700.1, Phpat.004G049400.1
  2 5-Aminolevulinate => 2 H2O + H+ + Porphobilinogen
Porphobilinogen deaminase (EC 2.5.1.61)
  genes: Phpat.006G056800.1, Phpat.005G063600.1, Phpat.015G028200.1
  H2O + 4 Porphobilinogen => 4 NH3 + Hydroxymethylbilane
Uroporphyrinogen-III synthase (EC 4.2.1.75)
  genes: Phpat.009G070200.1
  Hydroxymethylbilane <=> H2O + UroporphyrinogenIII
Glutamate-1-semialdehyde aminotransferase (EC 5.4.3.8)
  genes: Phpat.027G018200.1, Phpat.016G050000.1
  5-Aminolevulinate <=> L-Glutamate1-semialdehyde
Glutamyl-tRNA reductase (EC 1.2.1.70)
  genes: Phpat.026G024200.1, Phpat.010G064900.1, Phpat.004G073300.1
  NADP + L-Glutamate1-semialdehyde + GLT-tRNAs <=> NADPH + 2 H+ + Charged-GLT-tRNAs
Glutamyl-tRNA synthetase (EC 6.1.1.17)
  genes: Phpat.016G091600.1, Phpat.023G054700.1, Phpat.021G060300.1, Phpat.025G041600.1, Phpat.012G066700.1
  ATP + L-Glutamate + GLT-tRNAs <=> PPi + AMP + H+ + Charged-GLT-tRNAs

Class: Cofactors

MetaCyc pathways covered: tetrapyrrole biosynthesis I (from glutamate)